Peptidoglycan biosynthesis in Cupriavidus plantarum

Class: Cell wall biogenesis. Proteins placed by automatic annotation (unreviewed entries).

Member: D-alanine--D-alanine ligase (EC 6.3.2.4). Genes: ddl (C7419_10132, A0A316EXV4)
  2 D-alanine + ATP = D-alanyl-D-alanine + ADP + phosphate + H(+) [RHEA:11224]
Member: UDP-N-acetylmuramate dehydrogenase (EC 1.3.1.98). Genes: murB (C7419_101207, A0A316EYQ0)
  UDP-N-acetyl-alpha-D-muramate + NADP(+) = UDP-N-acetyl-3-O-(1-carboxyvinyl)-alpha-D-glucosamine + NADPH + H(+) [RHEA:12248]
Member: glutamate racemase (EC 5.1.1.3). Genes: murI (C7419_101660, A0A316EVU8)
  L-glutamate = D-glutamate [RHEA:12813]
Member: UDP-N-acetylmuramoyl-L-alanine--D-glutamate ligase (EC 6.3.2.9). Genes: murD (C7419_10128, A0A316EWF6)
  UDP-N-acetyl-alpha-D-muramoyl-L-alanine + D-glutamate + ATP = UDP-N-acetyl-alpha-D-muramoyl-L-alanyl-D-glutamate + ADP + phosphate + H(+) [RHEA:16429]
Member: UDP-N-acetylglucosamine 1-carboxyvinyltransferase (EC 2.5.1.7). Genes: murA (C7419_10788, A0A316F626)
  phosphoenolpyruvate + UDP-N-acetyl-alpha-D-glucosamine = UDP-N-acetyl-3-O-(1-carboxyvinyl)-alpha-D-glucosamine + phosphate [RHEA:18681]
Member: UDP-N-acetylmuramate--L-alanine ligase (EC 6.3.2.8). Genes: murC (C7419_10131, A0A316EXL0)
  UDP-N-acetyl-alpha-D-muramate + L-alanine + ATP = UDP-N-acetyl-alpha-D-muramoyl-L-alanine + ADP + phosphate + H(+) [RHEA:23372]
Member: UDP-N-acetylmuramoyl-L-alanyl-D-glutamate--2,6-diaminopimelate ligase (EC 6.3.2.13). Genes: murE (C7419_10125, A0A316EVV2)
  UDP-N-acetyl-alpha-D-muramoyl-L-alanyl-D-glutamate + meso-2,6-diaminopimelate + ATP = UDP-N-acetyl-alpha-D-muramoyl-L-alanyl-gamma-D-glutamyl-meso-2,6-diaminopimelate + ADP + phosphate + H(+) [RHEA:23676]
Member: peptidoglycan glycosyltransferase (EC 2.4.99.28). Genes: C7419_10765 (A0A316EJ32), C7419_103327 (A0A316ENZ5), C7419_105194 (A0A316EP08), ftsW (C7419_10129, A0A316EVA7), mtgA (C7419_101107, A0A316EYF8), mrdB (C7419_1012766, A0A316F213), C7419_1012921 (A0A316F5B0), C7419_1033 (A0A316F8Z6)
  [GlcNAc-(1->4)-Mur2Ac(oyl-L-Ala-gamma-D-Glu-L-Lys-D-Ala-D-Ala)](n)-di-trans,octa-cis-undecaprenyl diphosphate + beta-D-GlcNAc-(1->4)-Mur2Ac(oyl-L-Ala-gamma-D-Glu-L-Lys-D-Ala-D-Ala)-di-trans,octa-cis-undecaprenyl diphosphate = [GlcNAc-(1->4)-Mur2Ac(oyl-L-Ala-gamma-D-Glu-L-Lys-D-Ala-D-Ala)](n+1)-di-trans,octa-cis-undecaprenyl diphosphate + di-trans,octa-cis-undecaprenyl diphosphate + H(+) [RHEA:23708]
Member: UDP-N-acetylmuramoyl-tripeptide--D-alanyl-D-alanine ligase (EC 6.3.2.10). Genes: murF (C7419_10126, A0A316EY84)
  D-alanyl-D-alanine + UDP-N-acetyl-alpha-D-muramoyl-L-alanyl-gamma-D-glutamyl-meso-2,6-diaminopimelate + ATP = UDP-N-acetyl-alpha-D-muramoyl-L-alanyl-gamma-D-glutamyl-meso-2,6-diaminopimeloyl-D-alanyl-D-alanine + ADP + phosphate + H(+) [RHEA:28374]
Member: phospho-N-acetylmuramoyl-pentapeptide-transferase (EC 2.7.8.13). Genes: mraY (C7419_10127, A0A316EU56)
  UDP-N-acetyl-alpha-D-muramoyl-L-alanyl-gamma-D-glutamyl-meso-2,6-diaminopimeloyl-D-alanyl-D-alanine + di-trans,octa-cis-undecaprenyl phosphate = di-trans,octa-cis-undecaprenyl diphospho-N-acetyl-alpha-D-muramoyl-L-alanyl-D-glutamyl-meso-2,6-diaminopimeloyl-D-alanyl-D-alanine + UMP [RHEA:28386]
Member: undecaprenyldiphospho-muramoylpentapeptide beta-N-acetylglucosaminyltransferase (EC 2.4.1.227). Genes: murG (C7419_10130, A0A316ETU5)
  di-trans,octa-cis-undecaprenyl diphospho-N-acetyl-alpha-D-muramoyl-L-alanyl-D-glutamyl-meso-2,6-diaminopimeloyl-D-alanyl-D-alanine + UDP-N-acetyl-alpha-D-glucosamine = di-trans,octa-cis-undecaprenyl diphospho-[N-acetyl-alpha-D-glucosaminyl-(1->4)]-N-acetyl-alpha-D-muramoyl-L-alanyl-D-glutamyl-meso-2,6-diaminopimeloyl-D-alanyl-D-alanine + UDP + H(+) [RHEA:31227]
Other members. Genes: ftsI (C7419_10124, A0A316EV21), murJ (C7419_101202, A0A316EY23), mrdA (C7419_1012767, A0A316F470), C7419_1012592 (A0A316F4X9)
